Lipopolysaccharide Biosynthesis / Recycling in Litoreibacter arenae DSM 19593
Subsystem of EMBL GEMs Litoreibacter arenae DSM 19593, a genome-scale metabolic model of Litoreibacter arenae DSM 19593. It holds 15 reactions and 12 genes.
The model file names no subsystems; reactions are grouped by the subsystem or pathway that their identifiers have in BiGG, VMH, KEGG or MetaCyc, so a group may be only a fragment of its pathway.

1. 3-deoxy -D-manno-octulosonic -acid 8-phosphate synthase, EC 2.5.1.55
   D-Arabinose 5-phosphate + H2O + Phosphoenolpyruvate -> 3-Deoxy-D-manno-octulosonate 8-phosphate + Phosphate  (cytosol)
   Genes: WP_021102256.1

2. 3-deoxy-manno-octulosonate-8-phosphatase, EC 3.1.3.45
   H2O + 3-Deoxy-D-manno-octulosonate 8-phosphate -> 3-Deoxy-D-manno-2-octulosonate + Phosphate  (cytosol)

3. 3-deoxy-manno-octulosonate cytidylyltransferase, EC 2.7.7.38
   CTP + 3-Deoxy-D-manno-2-octulosonate -> CMP-3-deoxy-D-manno-octulosonate + Diphosphate  (cytosol)
   Genes: WP_021102675.1

4. 3-deoxy-D-manno-octulosonic acid transferase, EC 2.4.99.12
   CMP-3-deoxy-D-manno-octulosonate + 2,3,2'3'-Tetrakis(beta-hydroxymyristoyl)-D-glucosaminyl-1,6-beta-D-glucosamine 1,4'-bisphosphate -> CMP + H+ + KDO-lipid IV(A)  (cytosol)
   Genes: WP_021102861.1

5. 3-deoxy-D-manno-octulosonic acid transferase, EC 2.4.99.13
   CMP-3-deoxy-D-manno-octulosonate + KDO-lipid IV(A) -> CMP + H+ + KDO(2)-lipid IV(A)  (cytosol)
   Genes: WP_021102861.1

6. Endotoxin Synthesis (lauroyl transferase), EC 2.3.1.241
   Dodecanoyl-ACP (n-C12:0ACP) + KDO(2)-lipid IV(A) -> Acyl carrier protein + KDO(2)-lipid IV(A) with laurate  (cytosol)
   Genes: WP_021101874.1

7. UDP-N-acetylglucosamine acyltransferase, EC 2.3.1.129
   (R)-3-Hydroxytetradecanoyl-[acyl-carrier protein] + UDP-N-acetyl-D-glucosamine <-> Acyl carrier protein + UDP-3-O-(3-hydroxytetradecanoyl)-N-acetylglucosamine  (cytosol)
   Genes: WP_021100403.1 or (WP_021100083.1 and WP_021100403.1)

8. UDP-3-O-acetylglucosamine deacetylase, EC 3.5.1.108
   H2O + UDP-3-O-(3-hydroxytetradecanoyl)-N-acetylglucosamine -> Acetate + UDP-3-O-(3-hydroxytetradecanoyl)-D-glucosamine  (cytosol)
   Genes: WP_021101781.1

9. UDP-3-O-(3-hydroxymyristoyl)glucosamine acyltransferase, EC 2.3.1.191
   (R)-3-Hydroxytetradecanoyl-[acyl-carrier protein] + UDP-3-O-(3-hydroxytetradecanoyl)-D-glucosamine -> Acyl carrier protein + H+ + UDP-2,3-bis(3-hydroxytetradecanoyl)glucosamine  (cytosol)
   Genes: WP_021100439.1

10. Lipid A disaccaride synthase, EC 2.4.1.182
   2,3-Bis(3-hydroxytetradecanoyl)-beta-D-glucosaminyl 1-phosphate + UDP-2,3-bis(3-hydroxytetradecanoyl)glucosamine -> H+ + Lipid A Disaccharide + UDP  (cytosol)
   Genes: WP_021100401.1

11. Tetraacyldisaccharide 4'kinase, EC 2.7.1.130
   ATP + Lipid A Disaccharide -> ADP + H+ + 2,3,2'3'-Tetrakis(beta-hydroxymyristoyl)-D-glucosaminyl-1,6-beta-D-glucosamine 1,4'-bisphosphate  (cytosol)
   Genes: WP_021102860.1

12. UDP-sugar hydrolase, EC 3.6.1.54
   H2O + UDP-2,3-bis(3-hydroxytetradecanoyl)glucosamine -> 2 H+ + 2,3-Bis(3-hydroxytetradecanoyl)-beta-D-glucosaminyl 1-phosphate + UMP  (cytosol)

13. Endotoxin Synthesis (myristoyl transferase), EC 2.3.1.243
   KDO(2)-lipid IV(A) with laurate + Myristoyl-ACP (n-C14:0ACP) -> Acyl carrier protein + KDO(2)-lipid (A)  (cytosol)

14. Lipid A transport via ABC system (periplasm)
   ATP [cytosol] + H2O [cytosol] + KDO(2)-lipid (A) [cytosol] -> ADP [cytosol] + H+ [cytosol] + Phosphate [cytosol] + KDO(2)-lipid (A) [periplasm]
   Genes: WP_021100643.1 or WP_021101638.1

15. Lipid A transport via vector (periplasm to extracellular)
   KDO(2)-lipid (A) [periplasm] -> KDO(2)-lipid (A) [extracellular space]

Genes: WP_021101874.1, WP_021102675.1, WP_021102256.1, WP_021100643.1, WP_021101638.1, WP_021100401.1, WP_021102861.1, WP_021102860.1, WP_021100439.1, WP_021100403.1, WP_021100083.1, WP_021101781.1